Ethanol effects on histone modifications
Bos taurus pathway, WikiPathways WP3996
This pathway was inferred from Homo sapiens pathway WP3996.gpml (WP3996_r141639) with a 96.0% conversion rate.
Classified as: altered histone modification pathway; fetal alcohol spectrum disorder

Ethanol effects on histone modifications which contribute to the development of fetal alcohol syndrome.
Pathway based on Chater-Diehl et al. 2017.

Proteins on this pathway have targeted assays available via the CPTAC Assay Portal.

Steps of the pathway:
- dTMP is converted to Pyrimidines
- Pyrimidines is converted to Nucleic acids
- Folic acid is converted to Dihydrofolate (catalysed by SLC19A1)
- Dihydrofolate is converted to Tetrahydrofolate (catalysed by DHFR)
- Tetrahydrofolate is converted to 5,10-MTHF + Glycine (with L-Serine)
- 5,10-MTHF is converted to 5-MTHF (catalysed by MTHFR)
- 5,10-MTHF is converted to Dihydrofolate + dTMP (catalysed by TYMS; with dUMP)
- 5-MTHF is converted to Tetrahydrofolate (catalysed by MTR)
- Ethanol inhibits MTR
- Ethanol inhibits SLC19A1
- Ethanol inhibits (MAT III, MAT1A)
- Ethanol inhibits (HDAC2, HDAC1, HDAC3, HDAC4, HDAC5, HDAC6, HDAC7, HDAC8, HDAC9, HDAC10)
- Ethanol is converted to Acetaldehyde + Reactive oxygen species (catalysed by (ADH1C, CYP2E1))
- Acetaldehyde is converted to Acetate + Reactive oxygen species (catalysed by (ALDH1A1, ALDH2, ALDH1A2, ALDH1A3))
- Acetate is converted to Acetyl-CoA (catalysed by ACSS2)
- Acetyl-CoA is converted to Coenzyme A + Acetylated histones (with Histones; catalysed by (ELP3, ATF2, KAT2B, HAT1))
- Reactive oxygen species leads to Mitochondrial damage [mitochondria]
- Mitochondrial damage [mitochondria] leads to Reactive oxygen species
- Homocysteine is converted to L-Methionine (catalysed by MTR)
- L-Methionine is converted to S-Adenosylmethionine (catalysed by (MAT III, MAT1A))
- S-Adenosylmethionine is converted to S-Adenosylhomocysteine + Methylated histones (catalysed by EHMT2)
- S-Adenosylhomocysteine is converted to Homocysteine (catalysed by AHCY)
- Acetylated histones is converted to Histones (catalysed by (HDAC2, HDAC1, HDAC3, HDAC4, HDAC5, HDAC6, HDAC7, HDAC8, HDAC9, HDAC10))
- Acetylated histones leads to Acetylated histones

Gene products (29): ELP3, AHCY, TYMS, DHFR, MTHFR, EHMT2, ATF2, HDAC2, KAT2B, MTR, MAT1A, HDAC1, HAT1, SLC19A1, ACSS2, ADH1C, CYP2E1, ALDH1A1, ALDH2, ALDH1A2, ALDH1A3, HDAC3, HDAC4, HDAC5, HDAC6, HDAC7, HDAC8, HDAC9, HDAC10

Small molecules: Homocysteine (HMDB0000742), L-Serine (HMDB0000187), dTMP (HMDB0001227), dUMP (HMDB0001409), S-Adenosylhomocysteine (HMDB0000939), Tetrahydrofolate (CHEBI:67016), Folic acid (HMDB0000121), S-Adenosylmethionine (HMDB0001185), Ethanol (HMDB0000108), Nucleic acids (CHEBI:33696), L-Methionine (HMDB0000696), Pyrimidines (CHEBI:39447), 5,10-MTHF (HMDB0001533), Glycine (HMDB0000123), Dihydrofolate (CHEBI:15633), 5-MTHF (HMDB0001396), Acetaldehyde (HMDB0000990), Acetate (CHEBI:30089), Acetyl-CoA (HMDB0001206), Coenzyme A (HMDB0001423), Reactive oxygen species (CHEBI:26523)

Diagram labels: 1. EtOH reduces histone methylation via one-carbon metabolism; Histone deacetylases; 2. EtOH increases histone acetylation via oxidative stress and increase of acetate levels; Histone acetyltransferases
Notes on components:
- KAT2B: also known as PCAF
- SLC19A1: Formerly known as RFC1
References:
- Chater-Diehl EJ et al. (2017) Changes to histone modifications following prenatal alcohol exposure: An emerging picture. Alcohol. PMID 28431792
- Lee KK et al. (2007) Histone acetyltransferase complexes: one size doesn't fit all Nat Rev Mol Cell Biol.. PMID 17380162